Organism: Arabidopsis thaliana
Source: MapMan bin assignment (PLAZA 5.0)

Genes assigned to this bin (2):
- AT3G10950 (Zinc-binding ribosomal protein family protein)
- AT3G60245 (Zinc-binding ribosomal protein family protein)

MapMan bin: Protein biosynthesis > ribosome biogenesis > large ribosomal subunit (LSU) > LSU proteome > component RPL37a
Identifier: 17.1.2.1.40
Parent bin: Protein biosynthesis > ribosome biogenesis > large ribosomal subunit (LSU) > LSU proteome
